# Oxidative phosphorylation - Fictibacillus arsenicus
KEGG pathway far00190
Organism: Fictibacillus arsenicus (Prokaryotes > Bacteria > Bacilli > Fictibacillus)
The steps and any description are KEGG's general ones. This genome's genes are matched to them by orthology.
Class: Metabolism > Energy metabolism

## Reactions
Ubiquinone + NADH + H+ => Ubiquinol + NAD+. Ubiquinone + NADH + H+ + 4 H+ <=> Ubiquinol + NAD+ + 4 H+ (R11945, EC 7.1.1.2). Catalysed by NADH-quinone oxidoreductase subunit B: ABE41_019025; NADH-quinone oxidoreductase subunit C: ABE41_019020.

## Other genes on the map
ABE41_019030: NADH:ubiquinone oxidoreductase subunit

## Modules complete in this genome
Cytochrome bc1 complex respiratory unit (M00151)
Cytochrome c oxidase, prokaryotes (M00155)
Cytochrome aa3-600 menaquinol oxidase (M00416)
F-type ATPase, prokaryotes and chloroplasts (M00157)
